UDP-N-acetyl-alpha-D-glucosamine biosynthesis in Exserohilum turcica Et28A

Class: Nucleotide-sugar biosynthesis. Proteins placed by automatic annotation (unreviewed entries).

Sub-pathway: N-acetyl-alpha-D-glucosamine 1-phosphate from alpha-D-glucosamine 6-phosphate (route I)
Step 1 of 2: glucosamine-phosphate N-acetyltransferase (EC 2.3.1.4). Genes: SETTUDRAFT_166810 (R0KSY9)
  D-glucosamine 6-phosphate + acetyl-CoA = N-acetyl-D-glucosamine 6-phosphate + CoA + H(+) [RHEA:10292]
Step 2 of 2: phosphoacetylglucosamine mutase (EC 5.4.2.3). Genes: SETTUDRAFT_96077 (R0IAE2)
  N-acetyl-alpha-D-glucosamine 1-phosphate = N-acetyl-D-glucosamine 6-phosphate [RHEA:23804]

Sub-pathway: alpha-D-glucosamine 6-phosphate from D-fructose 6-phosphate
Step 1 of 1: glutamine--fructose-6-phosphate transaminase (isomerizing) (EC 2.6.1.16). Genes: SETTUDRAFT_174629 (R0JTV8)
  D-fructose 6-phosphate + L-glutamine = D-glucosamine 6-phosphate + L-glutamate [RHEA:13237]

Not placed at a step:
Other members. Genes: SETTUDRAFT_117709 (R0IJ06)
